Adenosylcobalamin biosynthesis in Streptomyces vinaceus

Class: Cofactor biosynthesis. Proteins placed by automatic annotation (unreviewed entries).

Sub-pathway: cob(II)yrinate a,c-diamide from precorrin-2 (aerobic route)
Step 9 of 10: hydrogenobyrinic acid a,c-diamide synthase (glutamine-hydrolyzing) (EC 6.3.5.9). Genes: cobB (CP980_25500, A0A5J6JH88)
  hydrogenobyrinate + 2 L-glutamine + 2 ATP + 2 H2O = hydrogenobyrinate a,c-diamide + 2 L-glutamate + 2 ADP + 2 phosphate + 2 H(+) [RHEA:12544]

Sub-pathway: adenosylcobalamin from cob(II)yrinate a,c-diamide
Step 2 of 7: corrinoid adenosyltransferase (EC 2.5.1.17). Genes: CP980_10605 (A0A5J6JCK7)
  2 cob(II)alamin + reduced [electron-transfer flavoprotein] + 2 ATP = 2 adenosylcob(III)alamin + 2 triphosphate + oxidized [electron-transfer flavoprotein] + 3 H(+) [RHEA:28671]
  2 cob(II)yrinate a,c diamide + reduced [electron-transfer flavoprotein] + 2 ATP = 2 adenosylcob(III)yrinate a,c-diamide + 2 triphosphate + oxidized [electron-transfer flavoprotein] + 3 H(+) [RHEA:11528]
Step 5 of 7: adenosylcobinamide-phosphate guanylyltransferase (EC 2.7.7.62); adenosylcobinamide kinase (EC 2.7.1.156). Genes: CP980_23990 (A0A5J6JJL7)
  adenosylcob(III)inamide phosphate + GTP + H(+) = adenosylcob(III)inamide-GDP + diphosphate [RHEA:22712]
  adenosylcob(III)inamide + ATP = adenosylcob(III)inamide phosphate + ADP + H(+) [RHEA:15769]
  adenosylcob(III)inamide + GTP = adenosylcob(III)inamide phosphate + GDP + H(+) [RHEA:15765]
Step 7 of 7: adenosylcobinamide-GDP ribazoletransferase (EC 2.7.8.26). Genes: cobS (CP980_24025, A0A5J6JGJ2)
  alpha-ribazole 5'-phosphate + adenosylcob(III)inamide-GDP = adenosylcob(III)alamin 5'-phosphate + GMP + H(+) [RHEA:23560]
  alpha-ribazole + adenosylcob(III)inamide-GDP = adenosylcob(III)alamin + GMP + H(+) [RHEA:16049]

Not placed at a step:
Other members. Genes: CP980_07105 (A0A5J6J2U0), CP980_07095 (A0A5J6J3V0), cobM (CP980_07090, A0A5J6J466), cbiE (CP980_07085, A0A5J6J592), cobQ (CP980_25515, A0A5J6J9Z6), CP980_07110 (A0A5J6JAY5), cbiM (CP980_10150, A0A5J6JCU4), cbiE (CP980_26950, A0A5J6JEU1), cbiN (CP980_10155, A0A5J6JJ38), cobD (CP980_25520, A0A5J6JKG9)
